L-arginine degradation via ADI pathway in Saccharimonas aalborgensis (SeqCode)

Class: Amino-acid degradation. Proteins placed by automatic annotation (unreviewed entries).

Sub-pathway: carbamoyl phosphate from L-arginine
Step 1 of 2: arginine deiminase (EC 3.5.3.6). Genes: arcA (L336_0586, R4PMZ7)
  L-arginine + H2O = L-citrulline + NH4(+) [RHEA:19597]
